Methylglyoxal degradation in Molossus molossus

Class: Secondary metabolite metabolism. Proteins placed by automatic annotation (unreviewed entries).

Sub-pathway: (R)-lactate from methylglyoxal
Step 1 of 2: lactoylglutathione lyase (EC 4.4.1.5). Genes: HJG59_005694 (A0A7J8GPU2)
  (R)-S-lactoylglutathione = methylglyoxal + glutathione [RHEA:19069]
